IMP biosynthesis via de novo pathway in Sphingomonas pokkalii

Class: Purine metabolism. Proteins placed by automatic annotation (unreviewed entries).

Sub-pathway: IMP from 5-formamido-1-(5-phospho-D-ribosyl)imidazole-4-carboxamide
Step 1 of 1: IMP cyclohydrolase (EC 3.5.4.10); phosphoribosylaminoimidazolecarboxamide formyltransferase (EC 2.1.2.3). Genes: purH (DD559_02295, A0A2U0SAL0)
  IMP + H2O = 5-formamido-1-(5-phospho-D-ribosyl)imidazole-4-carboxamide [RHEA:18445]
  (6R)-10-formyltetrahydrofolate + 5-amino-1-(5-phospho-beta-D-ribosyl)imidazole-4-carboxamide = 5-formamido-1-(5-phospho-D-ribosyl)imidazole-4-carboxamide + (6S)-5,6,7,8-tetrahydrofolate [RHEA:22192]

Sub-pathway: N(1)-(5-phospho-D-ribosyl)glycinamide from 5-phospho-alpha-D-ribose 1-diphosphate
Step 1 of 2: amidophosphoribosyltransferase (EC 2.4.2.14). Genes: purF (DD559_18535, A0A2U0SIB5)
  5-phospho-beta-D-ribosylamine + L-glutamate + diphosphate = 5-phospho-alpha-D-ribose 1-diphosphate + L-glutamine + H2O [RHEA:14905]
Step 2 of 2: phosphoribosylamine--glycine ligase (EC 6.3.4.13). Genes: purD (DD559_01150, A0A2U0S9S2)
  5-phospho-beta-D-ribosylamine + glycine + ATP = N(1)-(5-phospho-beta-D-ribosyl)glycinamide + ADP + phosphate + H(+) [RHEA:17453]

Sub-pathway: N(2)-formyl-N(1)-(5-phospho-D-ribosyl)glycinamide from N(1)-(5-phospho-D-ribosyl)glycinamide (10-formyl THF route)
Step 1 of 1: phosphoribosylglycinamide formyltransferase 1 (EC 2.1.2.2). Genes: purN (DD559_18500, A0A2U0SIB8)
  N(1)-(5-phospho-beta-D-ribosyl)glycinamide + (6R)-10-formyltetrahydrofolate = N(2)-formyl-N(1)-(5-phospho-beta-D-ribosyl)glycinamide + (6S)-5,6,7,8-tetrahydrofolate + H(+) [RHEA:15053]

Sub-pathway: 5-amino-1-(5-phospho-D-ribosyl)imidazole from N(2)-formyl-N(1)-(5-phospho-D-ribosyl)glycinamide
Step 1 of 2: phosphoribosylformylglycinamidine synthase (EC 6.3.5.3). Genes: purS (DD559_06655, A0A2U0SCF2), purL (DD559_10545, A0A2U0SEA8)
  N(2)-formyl-N(1)-(5-phospho-beta-D-ribosyl)glycinamide + L-glutamine + ATP + H2O = 2-formamido-N(1)-(5-O-phospho-beta-D-ribosyl)acetamidine + L-glutamate + ADP + phosphate + H(+) [RHEA:17129]
Step 1 of 2: phosphoribosylformylglycinamidine synthase (EC 6.3.5.3); glutaminase (EC 3.5.1.2). Genes: purQ (DD559_06650, A0A2U0SCN2)
  N(2)-formyl-N(1)-(5-phospho-beta-D-ribosyl)glycinamide + L-glutamine + ATP + H2O = 2-formamido-N(1)-(5-O-phospho-beta-D-ribosyl)acetamidine + L-glutamate + ADP + phosphate + H(+) [RHEA:17129]
  L-glutamine + H2O = L-glutamate + NH4(+) [RHEA:15889]
Step 2 of 2: phosphoribosylformylglycinamidine cyclo-ligase (EC 6.3.3.1). Genes: purM (DD559_18505, A0A2U0SIC7)
  2-formamido-N(1)-(5-O-phospho-beta-D-ribosyl)acetamidine + ATP = 5-amino-1-(5-phospho-beta-D-ribosyl)imidazole + ADP + phosphate + H(+) [RHEA:23032]

Sub-pathway: 5-amino-1-(5-phospho-D-ribosyl)imidazole-4-carboxylate from 5-amino-1-(5-phospho-D-ribosyl)imidazole (N5-CAIR route)
Step 1 of 2: 5-(carboxyamino)imidazole ribonucleotide synthase (EC 6.3.4.18). Genes: purK (DD559_13250, A0A2U0SFP8)
  5-amino-1-(5-phospho-beta-D-ribosyl)imidazole + hydrogencarbonate + ATP = 5-carboxyamino-1-(5-phospho-D-ribosyl)imidazole + ADP + phosphate + 2 H(+) [RHEA:19317]
Step 2 of 2: 5-(carboxyamino)imidazole ribonucleotide mutase (EC 5.4.99.18). Genes: purE (DD559_13255, A0A2U0SFR2)
  5-carboxyamino-1-(5-phospho-D-ribosyl)imidazole + H(+) = 5-amino-1-(5-phospho-D-ribosyl)imidazole-4-carboxylate [RHEA:13193]

Sub-pathway: 5-amino-1-(5-phospho-D-ribosyl)imidazole-4-carboxamide from 5-amino-1-(5-phospho-D-ribosyl)imidazole-4-carboxylate
Step 1 of 2: phosphoribosylaminoimidazolesuccinocarboxamide synthase (EC 6.3.2.6). Genes: purC (DD559_06660, A0A2U0SCF6)
  5-amino-1-(5-phospho-D-ribosyl)imidazole-4-carboxylate + L-aspartate + ATP = (2S)-2-[5-amino-1-(5-phospho-beta-D-ribosyl)imidazole-4-carboxamido]succinate + ADP + phosphate + 2 H(+) [RHEA:22628]
Step 2 of 2: adenylosuccinate lyase (EC 4.3.2.2). Genes: DD559_10535 (A0A2U0SEG2)
  (2S)-2-[5-amino-1-(5-phospho-beta-D-ribosyl)imidazole-4-carboxamido]succinate = 5-amino-1-(5-phospho-beta-D-ribosyl)imidazole-4-carboxamide + fumarate [RHEA:23920]
  N(6)-(1,2-dicarboxyethyl)-AMP = fumarate + AMP [RHEA:16853]

Sub-pathway: formate from 10-formyl-5,6,7,8-tetrahydrofolate
Step 1 of 1: formyltetrahydrofolate deformylase (EC 3.5.1.10). Genes: purU (DD559_05860, A0A2U0SC17)
  (6R)-10-formyltetrahydrofolate + H2O = (6S)-5,6,7,8-tetrahydrofolate + formate + H(+) [RHEA:19833]
